# Homologous recombination - Anaerolineaceae bacterium oral taxon 439
KEGG pathway abao03440
Organism: Anaerolineaceae bacterium oral taxon 439 (Prokaryotes > Bacteria > Chloroflexota > unclassified Anaerolineaceae)
The steps and any description are KEGG's general ones. This genome's genes are matched to them by orthology.
Class: Genetic Information Processing > Replication and repair

Genes
* BEQ56_11645: single-stranded-DNA-specific exonuclease RecJ [K07462; EC 3.1.-.-]
* BEQ56_01135: hypothetical protein [K03111]
* BEQ56_09755: hypothetical protein [K03629]
* BEQ56_03000: DNA repair protein RecO [K03584]
* BEQ56_09060: recombination protein RecR [K06187]
* BEQ56_05130: recombinase RecA [K03553]
* BEQ56_03570: DNA polymerase I [K02335; EC 2.7.7.7]
* BEQ56_07850: Holliday junction DNA helicase RuvA [K03550]
* BEQ56_08665: Holliday junction DNA helicase RuvB [K03551; EC 5.6.2.4]
* BEQ56_07860: crossover junction endodeoxyribonuclease RuvC [K01159; EC 3.1.21.10]
* BEQ56_04285: AAA family ATPase [K03655; EC 5.6.2.4]
* BEQ56_04460: ATP-dependent DNA helicase RecG [K03655; EC 5.6.2.4]
* BEQ56_00575: hypothetical protein [K03655; EC 5.6.2.4]
* BEQ56_13020: ATP-dependent DNA helicase [K03655; EC 5.6.2.4]
* BEQ56_01785: transcriptional regulator [K03655; EC 5.6.2.4]
* BEQ56_03020: hypothetical protein [K03655; EC 5.6.2.4]
* BEQ56_03625: transcriptional regulator [K03655; EC 5.6.2.4]
* BEQ56_04480: transcriptional regulator [K03655; EC 5.6.2.4]
* BEQ56_10760: DNA polymerase III subunit alpha [K02337; EC 2.7.7.7]
* BEQ56_12115: DNA polymerase III subunit beta [K02338; EC 2.7.7.7]
* BEQ56_09050: DNA polymerase III, subunit gamma and tau [K02343; EC 2.7.7.7]
* BEQ56_01075: DNA polymerase III subunit delta [K02340; EC 2.7.7.7]
* BEQ56_02130: hypothetical protein [K02341; EC 2.7.7.7]
* BEQ56_11555: primosomal protein N' [K04066; EC 5.6.2.4]
